Organism: Boechera stricta
Source: BstrictaCyc enzyme list, placed on PMN pathways by enzyme name (computationally predicted pathway/genome database)

Reactions in order:
1. an electron-transfer quinone + L-proline [in] => an electron-transfer quinol + H+ [in] + (S)-1-pyrroline-5-carboxylate [in] (EC 1.5.5.2; location: inner membrane (sensu Gram-negative Bacteria))
   enzyme: proline dehydrogenase, encoded by Bostr.0556s0632, Bostr.11774s0002
2. H+ + H2O + (S)-1-pyrroline-5-carboxylate <=> L-glutamate 5-semialdehyde (spontaneous)
3. L-glutamate 5-semialdehyde + H2O + NAD+ => L-glutamate + NADH + 2 H+ (EC 1.2.1.88)
   enzyme: 1-pyrroline-5-carboxylate dehydrogenase, encoded by Bostr.0568s0554, Bostr.23794s0087, Bostr.20505s0190

Genes (5): Bostr.0556s0632, Bostr.11774s0002, Bostr.0568s0554, Bostr.23794s0087, Bostr.20505s0190

This is the pathway L-proline degradation

Identifier: PROUT-PWY
Synonyms: L-proline utilization
Pathway class: L-proline Degradation
Evidence in the reference record: experimental

Summary (from the reference record of this pathway):
Like in other organisms, proline degradation in plants is catalyzed by sequential actions of two enzymes, proline dehydrogenase 1 and 1-pyrroline-5-carboxylate dehydrogenase. The cofactor of the former is unknown, whereas 1-pyrroline-5-carboxylate dehydrogenase uses both NAD+ and NADP+ as a cofactor, with a preference for NAD+. Both enzymes are localized in the mitochondria [PMID 12223682].
